A KEGG organism pathway
Organism: Methanosphaera stadtmanae (Prokaryotes > Archaea > Methanobacteriota > Methanosphaera)
The steps and any description are KEGG's general ones. This genome's genes are matched to them by orthology.

Genes
Msp_1214: predicted UDP-N-acetylmuramyl pentapeptide phosphotransferase [K01000; EC 2.7.8.13]
Msp_1343: hypothetical membrane-spanning multicopy protein A 3 [K02563; EC 2.4.1.227]
Msp_0515: partially conserved hypothetical protein [K02563; EC 2.4.1.227]

Name of this pathway: Vancomycin resistance - Methanosphaera stadtmanae
KEGG pathway mst01502
Class: Human Diseases > Drug resistance: antimicrobial
